Cell cycle organisation > DNA replication > elongation > DNA polymerase delta complex > component POLD4
Brassica napus, MapMan bin assignment (PLAZA 5.0)

Identifier: 13.2.3.2.4
Parent bin: Cell cycle organisation > DNA replication > elongation > DNA polymerase delta complex

Genes assigned to this bin (2):
- A06p06530
- C05p07920
